Nicotinate and nicotinamide metabolism - Zingiber officinale (ginger)
KEGG pathway zof00760
Organism: Zingiber officinale (ginger) (Eukaryotes > Plants > Monocots > Ginger family)
Derived from the reference map by orthology, which does not show that the pathway is active here.
Class: Metabolism > Metabolism of cofactors and vitamins

[NAD biosynthesis, aspartate => quinolinate => NAD (module M00115, complete in this genome)]
Step 1: L-Aspartate => Iminoaspartate. L-Aspartate + Oxygen <=> Iminoaspartate + Hydrogen peroxide (R00481, EC 1.4.3.16). Catalysed by L-aspartate oxidase: 122010233, 122016429.
Step 2: Iminoaspartate => Quinolinate. Quinolinate + 2 H2O + Orthophosphate <=> Iminoaspartate + Glycerone phosphate (R04292, EC 2.5.1.72). Catalysed by quinolinate synthase: 121971790, 121976837.
Step 3: Quinolinate => Nicotinate D-ribonucleotide. Nicotinate D-ribonucleotide + Diphosphate + CO2 <=> Quinolinate + 5-Phospho-alpha-D-ribose 1-diphosphate (R03348, EC 2.4.2.19). Catalysed by nicotinate-nucleotide pyrophosphorylase (carboxylating): 121972654, 122031429.
Step 4: Nicotinate D-ribonucleotide <=> Deamino-NAD+. ATP + Nicotinate D-ribonucleotide <=> Diphosphate + Deamino-NAD+ (R03005, EC 2.7.7.1, 2.7.7.18). Catalysed by nicotinamide mononucleotide adenylyltransferase: 121967671, 122031775, 122034630.
Step 5: Deamino-NAD+ => NAD+. ATP + Deamino-NAD+ + L-Glutamine + H2O <=> AMP + Diphosphate + NAD+ + L-Glutamate (R00257, EC 6.3.5.1). Catalysed by NAD+ synthase (glutamine-hydrolysing): 122002663, 122006912.

[Further reactions]
Nicotinate D-ribonucleotide <=> Nicotinate. Nicotinate D-ribonucleotide + Diphosphate + ADP + Orthophosphate <=> Nicotinate + 5-Phospho-alpha-D-ribose 1-diphosphate + ATP + H2O + H+ (R01724, EC 6.3.4.21). Catalysed by nicotinate phosphoribosyltransferase: 121991857, 122038991, 122051439, 122055659.
Nicotinate D-ribonucleotide => Nicotinate D-ribonucleoside. Nicotinate D-ribonucleotide + H2O <=> Nicotinate D-ribonucleoside + Orthophosphate (R03346, EC 3.1.3.5, 3.1.3.-). Catalysed by 5'/3'-nucleotidase: 121971328, 121976338, 122041716, 122045483, 122046237; pyrimidine and pyridine-specific 5'-nucleotidase: 122011572, 122015930, 122042921, 122047428.
Nicotinate D-ribonucleoside => Nicotinate. Nicotinate D-ribonucleoside + H2O <=> Nicotinate + D-Ribose (R10046, EC 3.2.2.3). Catalysed by uridine nucleosidase: 121982012, 121985883, 121993034, 121997026, 122041255, 122045739.
Deamino-NAD+ => Nicotinate D-ribonucleotide. Deamino-NAD+ + H2O <=> AMP + Nicotinate D-ribonucleotide (R03004, EC 3.6.1.22, 3.6.1.9). Catalysed by ectonucleotide pyrophosphatase/phosphodiesterase family member 1/3: 122000756, 122005045, 122009921, 122020660, 122020793, 122052099, 122052235; NAD+ diphosphatase: 121986747, 122009525, 122016198, 122038610; ADP-ribose/NAD+ diphosphatase: 121970450, 121975531, 122009260, 122009261, 122043168, 122047700.
NAD+ => Nicotinamide D-ribonucleotide. NAD+ + H2O <=> AMP + Nicotinamide D-ribonucleotide (R00103, EC 3.6.1.22, 3.6.1.9). Catalysed by ectonucleotide pyrophosphatase/phosphodiesterase family member 1/3: 122000756, 122005045, 122009921, 122020660, 122020793, 122052099, 122052235; NAD+ diphosphatase: 121986747, 122009525, 122016198, 122038610; ADP-ribose/NAD+ diphosphatase: 121970450, 121975531, 122009260, 122009261, 122043168, 122047700.
Nicotinamide D-ribonucleotide <=> NAD+. ATP + Nicotinamide D-ribonucleotide <=> Diphosphate + NAD+ (R00137, EC 2.7.7.1, 2.7.7.18). Catalysed by nicotinamide mononucleotide adenylyltransferase: 121967671, 122031775, 122034630.
NAD+ => NADP+. ATP + NAD+ <=> ADP + NADP+ (R00104, EC 2.7.1.23). Catalysed by NAD+ kinase: 121992513, 121996450, 122008038, 122013461, 122019966, 122023562, 122036621, 122037543, 122051511, 122051516, 122056036.
NAD+ => Nicotinamide. NAD+ + Histone N6-acetyl-L-lysine + H2O <=> Nicotinamide + Histone-L-lysine + O-Acetyl-ADP-ribose + H+ (R10633, EC 2.3.1.286). Catalysed by NAD-dependent protein deacetylase/lipoamidase sirtuin 4: 121981529, 121985406; NAD-dependent protein deacetylase sirtuin 6: 121967417, 122052637, 122052639.
NAD+ => Nicotinamide. NAD+ + Protein N6-acetyl-L-lysine + H2O <=> Nicotinamide + Protein lysine + O-Acetyl-ADP-ribose + H+ (R10634, EC 2.3.1.286). Catalysed by NAD-dependent protein deacetylase/lipoamidase sirtuin 4: 121981529, 121985406; NAD-dependent protein deacetylase sirtuin 6: 121967417, 122052637, 122052639.
Nicotinamide D-ribonucleotide => Nicotinamide-beta-riboside. Nicotinamide D-ribonucleotide + H2O <=> Nicotinamide-beta-riboside + Orthophosphate (R02323, EC 3.1.3.5, 3.1.3.-). Catalysed by 5'/3'-nucleotidase: 121971328, 121976338, 122041716, 122045483, 122046237; pyrimidine and pyridine-specific 5'-nucleotidase: 122011572, 122015930, 122042921, 122047428.
Nicotinamide-beta-riboside => Nicotinamide. Nicotinamide-beta-riboside + H2O <=> Nicotinamide + D-Ribose (R01273, EC 3.2.2.3). Catalysed by uridine nucleosidase: 121982012, 121985883, 121993034, 121997026, 122041255, 122045739.

[Compounds on the reference map, across all species]
NAD+; NADP+; Pyruvate; Succinate; L-Aspartate; Glycerone phosphate; Fumarate; Nicotinamide; Propanoate; Succinate semialdehyde; Nicotinate; 4-Aminobutanoate; Nicotinamide D-ribonucleotide; Nicotine; Deamino-NAD+; 2,3-Dimethylmaleate; 6-Hydroxynicotinate; (S)-6-Hydroxynicotine; 2,5-Dihydroxypyridine; Nicotinate D-ribonucleotide; 6-Hydroxypseudooxynicotine; Maleic acid; Maleamate; Methylitaconate; 1-Methylnicotinamide; 2-Methyleneglutarate; (R)-6-Hydroxynicotine; 2,6-Dihydroxypyridine; Nicotinamide-beta-riboside; 2,3,6-Trihydroxypyridine; (2R,3S)-2,3-Dimethylmalate; Quinolinate; 6-Oxo-1,4,5,6-tetrahydronicotinate; Nicotinurate; Iminoaspartate; Nicotinate D-ribonucleoside; N1-Methyl-2-pyridone-5-carboxamide; N1-Methyl-4-pyridone-5-carboxamide; 1-Methylpyrrolinium; 2,6-Dihydroxynicotinate; 2,6-Dihydroxypseudooxynicotine; 4-Methylaminobutyrate; 2,6-Dihydroxy-N-methylmyosmine; Blue pigment; 2-Formylglutarate; (R)-Nicotine; (S)-2-(Hydroxymethyl)glutarate; N-Formylmaleamic acid; 4-Oxo-1-(3-pyridyl)-1-butanone; 3-Succinoylpyridine; 6-Hydroxy-3-succinoylpyridine; Pseudooxynicotine; 3,3'-Bipyridine-2,2',5,5',6,6'-hexol; 5-(N-Methyl-4,5-dihydro-1H-pyrrol-2-yl)pyridin-2-ol; N-Methylmyosmine

[Modules complete in this genome]
NAD biosynthesis, aspartate => quinolinate => NAD (M00115)

[Related pathways]
Citrate cycle (TCA cycle); Alanine, aspartate and glutamate metabolism; Tryptophan metabolism; Pyruvate metabolism; C5-Branched dibasic acid metabolism; Tropane, piperidine and pyridine alkaloid biosynthesis
